EMBL GEMs Pontibacter lucknowensis DM9: Riboflavin metabolism
Organism: Pontibacter lucknowensis DM9
3 reactions and 3 genes.
The model file names no subsystems; reactions are grouped by the subsystem or pathway that their identifiers have in BiGG, VMH, KEGG or MetaCyc, so a group may be only a fragment of its pathway.

1. ACP1 FMN, EC 3.1.3.2
   FMN + H2O → Phosphate + Riboflavin  (cytosol)
   Genes: WP_007656749.1

2. GTP cyclohydrolase II
   GTP + 3 H2O → Formate + 2 H+ + Diphosphate + 2 5 Diamino 6 hydroxy 4 5 phosphoribosylamino pyrimidine  (cytosol)
   Genes: WP_076422242.1

3. Diaminohydroxyphosphoribosylaminopyrimidine deaminase
   H+ + H2O + 2 5 Diamino 6 hydroxy 4 5 phosphoribosylamino pyrimidine → 5-Amino-6-(5'-phosphoribosylamino)uracil + Ammonium  (cytosol)
   Genes: WP_076421257.1